L-leucine biosynthesis in Adhaeribacter pallidiroseus

Class: Amino-acid biosynthesis. Proteins placed by automatic annotation (unreviewed entries).

Sub-pathway: L-leucine from 3-methyl-2-oxobutanoate
Step 2 of 4: 3-isopropylmalate dehydratase (EC 4.2.1.33). Genes: leuD (AHMF7616_04041, A0A369QKH9), leuC (AHMF7616_04040, A0A369QM42)
  (2R,3S)-3-isopropylmalate = (2S)-2-isopropylmalate [RHEA:32287]
Step 3 of 4: 3-isopropylmalate dehydrogenase (EC 1.1.1.85). Genes: leuB (AHMF7616_04572, A0A369QLY7)
  (2R,3S)-3-isopropylmalate + NAD(+) = 4-methyl-2-oxopentanoate + CO2 + NADH [RHEA:32271]
Step 4 of 4: branched-chain-amino-acid transaminase (EC 2.6.1.42). Genes: AHMF7616_03097 (A0A369QHV0)
  L-isoleucine + 2-oxoglutarate = (S)-3-methyl-2-oxopentanoate + L-glutamate [RHEA:24801]
  L-leucine + 2-oxoglutarate = 4-methyl-2-oxopentanoate + L-glutamate [RHEA:18321]
  L-valine + 2-oxoglutarate = 3-methyl-2-oxobutanoate + L-glutamate [RHEA:24813]
